Organism: Erwinia mallotivora. Proteins placed by automatic annotation (unreviewed entries).

Sub-pathway: glycine from L-serine
Step 1 of 1: glycine hydroxymethyltransferase (EC 2.1.2.1). Genes: glyA (BG55_14185, A0A014M9W3)
  (6R)-5,10-methylene-5,6,7,8-tetrahydrofolate + glycine + H2O = (6S)-5,6,7,8-tetrahydrofolate + L-serine [RHEA:15481]

Pathway: glycine biosynthesis (amino-acid biosynthesis) in Erwinia mallotivora.
